D-Amino acid metabolism - Fusobacterium hominis
KEGG pathway fho00470
Organism: Fusobacterium hominis (Prokaryotes > Bacteria > Fusobacteriota > Fusobacterium)
Projected from a reference pathway through KEGG orthologs, so not all of it need apply to this organism.
Class: Metabolism > Metabolism of other amino acids

## Reactions
  L-Alanine <=> D-Alanine (R00401, EC 5.1.1.1). Catalysed by alanine racemase: alr (H9Q81_00595), H9Q81_02425.
  D-Alanine => D-Alanyl-D-alanine. ATP + 2 D-Alanine <=> ADP + Orthophosphate + D-Alanyl-D-alanine (R01150, EC 6.3.2.4). Catalysed by D-alanine-D-alanine ligase: H9Q81_08175.
  D-Glutamine => D-Glutamate. D-Glutamine + H2O <=> D-Glutamate + Ammonia (R01579, EC 3.5.1.2). Catalysed by glutaminase: glsA (H9Q81_06180).
  D-Glutamate => UDP-N-acetylmuramoyl-L-alanyl-D-glutamate. ATP + UDP-N-acetylmuramoyl-L-alanine + D-Glutamate <=> ADP + Orthophosphate + UDP-N-acetylmuramoyl-L-alanyl-D-glutamate (R02783, EC 6.3.2.9). Catalysed by UDP-N-acetylmuramoylalanine--D-glutamate ligase: murD (H9Q81_08155).
  L-Glutamate <=> D-Glutamate (R00260, EC 5.1.1.3). Catalysed by glutamate racemase: H9Q81_05665.
  LL-2,6-Diaminoheptanedioate <=> meso-2,6-Diaminoheptanedioate (R02735, EC 5.1.1.7). Catalysed by diaminopimelate epimerase: H9Q81_03505.
  meso-2,6-Diaminoheptanedioate => L-Lysine. meso-2,6-Diaminoheptanedioate <=> L-Lysine + CO2 (R00451, EC 4.1.1.20). Catalysed by diaminopimelate decarboxylase: lysA (H9Q81_03510).
  D-Lysine <=> (2R,5S)-2,5-Diaminohexanoate (R02852, EC 5.4.3.3). Catalysed by beta-lysine 5,6-aminomutase alpha subunit: H9Q81_09930; beta-lysine 5,6-aminomutase beta subunit: H9Q81_09925.
